Organism: Rattus norvegicus (translated from human by orthology)
Modification: phosphorylation

Substrates and sites (the sources may list a subunit or partner of the modifying enzyme):
- Pdgfra: Tyr730 [KEA, Reactome; PMID 11818394]
- Pdgfrb: Tyr750 [HPRD, KEA, PhosphoSite, phosphoELM; PMID 8195171]; Tyr856 [HPRD, KEA, PhosphoSite, phosphoELM; PMID 10821867, 2550144]
- Plcg1: Tyr771 [KEA; PMID 12601080, 15144186, 15592455, 16038803, 1689310, 1708307, 7682059, 8657103]; Tyr783 [KEA, NCI-PID; PMID 12601080, 16038803, 16126727, 16153436, 1689310, 1708307, 7682059, 8657103, 8885868, 7535778]; Tyr1253 [KEA, NCI-PID; PMID 12601080, 15144186, 1689310, 17081983, 1708307, 7682059, 8885868, 7535778]
- Rasa1: Tyr451 [HPRD, KEA, PhosphoSite, phosphoELM; PMID 1850098]
- Sh2b1: Tyr439 [phosphoELM]
- Shc1: Tyr313 [KEA; PMID 10482988, 10764799, 10816433, 10896916, 10921922, 11075717, 12237775, 12522270, 15592455, 8610109, 8702728, 9121430, 9446569, 9685404, 9710204, 9741627, 9927207]; Tyr423 [KEA; PMID 10482988, 10764799, 10816433, 10896916, 10921922, 11075717, 12237775, 12522270, 15592455, 8610109, 8702728, 9121430, 9446569, 9685404, 9710204, 9741627, 9927207]
- Src: Tyr419 [HPRD, KEA, PhosphoSite, SIGNOR, Sparser, phosphoELM; PMID 11278940, 11804588, 14661060, 15489898, 17081983, 6273838, 7578094, 9988270, 15845350]

Enzyme: A6JD04